Glycerophospholipid metabolism in Thauera aromatica K172

Class: Membrane lipid metabolism. Proteins placed by automatic annotation (unreviewed entries).

Member: glycerol-3-phosphate dehydrogenase [NAD(P)(+)] (EC 1.1.1.94); glycerol-3-phosphate dehydrogenase (NAD(+)) (EC 1.1.1.8). Genes: gpsA (Tharo_2394, A0A2R4BPM7)
  sn-glycerol 3-phosphate + NAD(+) = dihydroxyacetone phosphate + NADH + H(+) [RHEA:11092]
  sn-glycerol 3-phosphate + NADP(+) = dihydroxyacetone phosphate + NADPH + H(+) [RHEA:11096]
